MapMan bin: Cell wall organisation > hemicellulose > heteromannan > modification and degradation > endo-beta-1,4-mannanase
Species: Durio zibethinus
Database: MapMan bin assignment (PLAZA 5.0)
Identifier: 21.2.3.2.2
Parent bin: Cell wall organisation > hemicellulose > heteromannan > modification and degradation

Genes assigned to this bin (11):
Duzib041G0083, Duzib052G0985, Duzib093G1803, Duzib132G0747, Duzib133G1306, Duzib138G1102, Duzib151G0231, Duzib160G0887, Duzib187G1845, Duzib212G0283, Duzib248G0093
